A KEGG organism pathway
Organism: Fructilactobacillus cliffordii (Prokaryotes > Bacteria > Bacilli > Fructilactobacillus)
Derived from the reference map by orthology, which does not show that the pathway is active here.

Reaction sequence 1 (genes listed for only part of it)
1) Malonyl-[acyl-carrier protein] => Malonyl-[acp] methyl ester. Reaction R09543. No gene is listed for this step.
2) Malonyl-[acp] methyl ester => 3-Ketoglutaryl-[acp] methyl ester. Malonyl-[acp] methyl ester + Malonyl-[acyl-carrier protein] <=> 3-Ketoglutaryl-[acp] methyl ester + CO2 + Acyl-carrier protein (R10115, EC 2.3.1.179). Catalysed by 3-oxoacyl-[acyl-carrier-protein] synthase II: fabF (M3M38_03580).
3) 3-Ketoglutaryl-[acp] methyl ester => 3-Hydroxyglutaryl-[acp] methyl ester. 3-Ketoglutaryl-[acp] methyl ester + NADPH + H+ <=> 3-Hydroxyglutaryl-[acp] methyl ester + NADP+ (R10116, EC 1.1.1.100). Catalysed by 3-oxoacyl-[acyl-carrier protein] reductase: fabG (M3M38_03585).
4) 3-Hydroxyglutaryl-[acp] methyl ester => Enoylglutaryl-[acp] methyl ester. 3-Hydroxyglutaryl-[acp] methyl ester <=> Enoylglutaryl-[acp] methyl ester + H2O (R10117, EC 4.2.1.59). Catalysed by 3-hydroxyacyl-[acyl-carrier-protein] dehydratase: M3M38_03570, fabZ (M3M38_03605).
5) Enoylglutaryl-[acp] methyl ester => Glutaryl-[acp] methyl ester. Enoylglutaryl-[acp] methyl ester + NADPH + H+ <=> Glutaryl-[acp] methyl ester + NADP+ (R10118, EC 1.3.1.10). Catalysed by enoyl-[acyl-carrier protein] reductase I: fabI (M3M38_03550).
6) Glutaryl-[acp] methyl ester => 3-Ketopimeloyl-[acp] methyl ester. Glutaryl-[acp] methyl ester + Malonyl-[acyl-carrier protein] <=> 3-Ketopimeloyl-[acp] methyl ester + CO2 + Acyl-carrier protein (R10119, EC 2.3.1.179). Catalysed by 3-oxoacyl-[acyl-carrier-protein] synthase II: fabF.
7) 3-Ketopimeloyl-[acp] methyl ester => 3-Hydroxypimeloyl-[acp] methyl ester. 3-Ketopimeloyl-[acp] methyl ester + NADPH + H+ <=> 3-Hydroxypimeloyl-[acp] methyl ester + NADP+ (R10120, EC 1.1.1.100). Catalysed by 3-oxoacyl-[acyl-carrier protein] reductase: fabG.
8) 3-Hydroxypimeloyl-[acp] methyl ester => Enoylpimeloyl-[acp] methyl ester. 3-Hydroxypimeloyl-[acp] methyl ester <=> Enoylpimeloyl-[acp] methyl ester + H2O (R10121, EC 4.2.1.59). Catalysed by 3-hydroxyacyl-[acyl-carrier-protein] dehydratase: M3M38_03570, fabZ.
9) Enoylpimeloyl-[acp] methyl ester => Pimeloyl-[acyl-carrier protein] methyl ester. Enoylpimeloyl-[acp] methyl ester + NADPH + H+ <=> Pimeloyl-[acyl-carrier protein] methyl ester + NADP+ (R10122, EC 1.3.1.10). Catalysed by enoyl-[acyl-carrier protein] reductase I: fabI.
10) Pimeloyl-[acyl-carrier protein] methyl ester => Pimeloyl-[acyl-carrier protein]. Reaction R09725. No gene is listed for this step.

Further reactions
  Biotin => Biotinyl-5'-AMP. ATP + Biotin <=> Diphosphate + Biotinyl-5'-AMP (R01074, EC 6.3.4.15). Catalysed by BirA family transcriptional regulator, biotin operon repressor / biotin---[acetyl-CoA-carboxylase] ligase: M3M38_03545.
  Biotinyl-5'-AMP => Holo-[carboxylase]. Biotinyl-5'-AMP + Apo-[carboxylase] <=> AMP + Holo-[carboxylase] (R05145, EC 6.3.4.15). Catalysed by BirA family transcriptional regulator, biotin operon repressor / biotin---[acetyl-CoA-carboxylase] ligase: M3M38_03545.

Name of this pathway: Biotin metabolism - Fructilactobacillus cliffordii
KEGG pathway fcli00780
Class: Metabolism > Metabolism of cofactors and vitamins
